Amino acids and related molecules in Bacteroides paurosaccharolyticus JCM 15092
Subsystem of EMBL GEMs Bacteroides paurosaccharolyticus JCM 15092, a genome-scale metabolic model of Bacteroides paurosaccharolyticus JCM 15092. It holds 4 reactions and 3 genes.
The model file names no subsystems; reactions are grouped by the subsystem or pathway that their identifiers have in BiGG, VMH, KEGG or MetaCyc, so a group may be only a fragment of its pathway.

reaction | equation | compartment | EC | gene rule | PMID
IG3PS_1: Imidazole glycerol 3 phosphate synthase | L-Glutamine + 5-[(5-phospho-1-deoxyribulos-1-ylamino)methylideneamino]-1-(5-phosphoribosyl)imidazole-4-carboxamide → 5-Amino-1-(5-Phospho-D-ribosyl)imidazole-4-carboxamide + D-erythro-1-(Imidazol-4-yl)glycerol 3-phosphate + L-Glutamate + 2 H+ | cytosol | 2.4.2.-, 4.1.3.-, 4.3.2. | WP_024993498.1 | -
OCBT_1: Ornithine carbamoyltransferase | Carbamoyl phosphate + L Ornithine ⇌ L-Citrulline + H+ + Phosphate | cytosol | 2.1.3.3 | WP_024993351.1 | -
METSR_S1: L methionine S oxide reductase  trdrd | Reduced thioredoxin + L Methionine S oxide → H2O + L-Methionine + Oxidized thioredoxin | cytosol | 1.8.4.13, 1.8.4.14 | WP_034541906.1 | -
METSR_S2: L methionine S oxide reductase  H2O2 | Hydrogen peroxide + L-Methionine → H2O + L Methionine S oxide | cytosol | - | WP_034541906.1 | -